# Protein translocation > chloroplast > thylakoid membrane SRP insertion system

Organism: Micromonas commoda
Source: MapMan bin assignment (PLAZA 5.0)

Protein translocation > chloroplast > thylakoid membrane SRP insertion system > TIC-to-SRP handover factor (LTD) (1):
MCO16G329

Protein translocation > chloroplast > thylakoid membrane SRP insertion system > SRP43-SRP54 transit complex (2):
MCO01G545, MCO01G192

Protein translocation > chloroplast > thylakoid membrane SRP insertion system > SRP receptor protein (cpFtsY) (1):
MCO16G535

Protein translocation > chloroplast > thylakoid membrane SRP insertion system > membrane insertase (ALB3/ALB4) (1):
MCO07G596

Identifier: 23.1.7
Parent bin: Protein translocation > chloroplast
Child terms with annotated genes: Protein translocation > chloroplast > thylakoid membrane SRP insertion system > TIC-to-SRP handover factor (LTD) (1); Protein translocation > chloroplast > thylakoid membrane SRP insertion system > SRP43-SRP54 transit complex (2); Protein translocation > chloroplast > thylakoid membrane SRP insertion system > SRP receptor protein (cpFtsY) (1); Protein translocation > chloroplast > thylakoid membrane SRP insertion system > membrane insertase (ALB3/ALB4) (1)
